A KEGG organism pathway
Organism: Shewanella piezotolerans (Prokaryotes > Bacteria > other Gammaproteobacteria > Shewanella)
Genes are placed on KEGG's reference pathway by orthology. The organism may not use every step.

Reaction sequence 1:
1. Phosphoenolpyruvate + CO2 => Oxaloacetate. Orthophosphate + Oxaloacetate <=> H2O + Phosphoenolpyruvate + CO2 (R00345, EC 4.1.1.31). Catalysed by phosphoenolpyruvate carboxylase: swp_2053.
2. Oxaloacetate => (S)-Malate. (S)-Malate + NAD+ <=> Oxaloacetate + NADH + H+ (R00342, EC 1.1.1.37). Catalysed by malate dehydrogenase: swp_4100.

Reaction sequence 2 (genes listed for only part of it):
1. CO2 + D-Ribulose 1,5-bisphosphate => 3-Phospho-D-glycerate. Reaction R00024. No gene is listed for this step.
2. 3-Phospho-D-glycerate => 3-Phospho-D-glyceroyl phosphate. ATP + 3-Phospho-D-glycerate <=> ADP + 3-Phospho-D-glyceroyl phosphate (R01512, EC 2.7.2.3). Catalysed by phosphoglycerate kinase: swp_4242.
3. 3-Phospho-D-glyceroyl phosphate => D-Glyceraldehyde 3-phosphate. D-Glyceraldehyde 3-phosphate + Orthophosphate + NAD+ <=> 3-Phospho-D-glyceroyl phosphate + NADH + H+ (R01061, EC 1.2.1.12). Catalysed by glyceraldehyde 3-phosphate dehydrogenase (phosphorylating): swp_2533, swp_2537.
4. D-Glyceraldehyde 3-phosphate <=> Glycerone phosphate (R01015, EC 5.3.1.1). Catalysed by triosephosphate isomerase (TIM): swp_1214.
5. D-Glyceraldehyde 3-phosphate + Glycerone phosphate => D-Fructose 1,6-bisphosphate. D-Fructose 1,6-bisphosphate <=> Glycerone phosphate + D-Glyceraldehyde 3-phosphate (R01068, EC 4.1.2.13). Catalysed by fructose-bisphosphate aldolase, class II: swp_4241.
6. D-Fructose 1,6-bisphosphate => D-Fructose 6-phosphate. D-Fructose 1,6-bisphosphate + H2O <=> D-Fructose 6-phosphate + Orthophosphate (R00762, EC 3.1.3.11). Catalysed by fructose-1,6-bisphosphatase I: swp_4349.
7. D-Fructose 6-phosphate + D-Glyceraldehyde 3-phosphate <=> D-Erythrose 4-phosphate + D-Xylulose 5-phosphate (R01067, EC 2.2.1.1). Catalysed by transketolase: swp_4244.
8. D-Erythrose 4-phosphate + Glycerone phosphate => Sedoheptulose 1,7-bisphosphate. Sedoheptulose 1,7-bisphosphate <=> Glycerone phosphate + D-Erythrose 4-phosphate (R01829, EC 4.1.2.13). Catalysed by fructose-bisphosphate aldolase, class II: swp_4241.
9. From the product of step 7: D-Erythrose 4-phosphate + D-Fructose 6-phosphate => Sedoheptulose 7-phosphate + D-Glyceraldehyde 3-phosphate. Sedoheptulose 7-phosphate + D-Glyceraldehyde 3-phosphate <=> D-Erythrose 4-phosphate + D-Fructose 6-phosphate (R08575, EC 2.2.1.2). Catalysed by transaldolase: swp_3741.
10. From the product of step 8: Sedoheptulose 1,7-bisphosphate => Sedoheptulose 7-phosphate. Reaction R01845. No gene is listed for this step.
11. Sedoheptulose 7-phosphate + D-Glyceraldehyde 3-phosphate <=> D-Ribose 5-phosphate + D-Xylulose 5-phosphate (R01641, EC 2.2.1.1). Catalysed by transketolase: swp_4244.
12. D-Ribose 5-phosphate <=> D-Ribulose 5-phosphate (R01056, EC 5.3.1.6). Catalysed by ribose 5-phosphate isomerase A: swp_0861.
13. From the product of step 11: D-Xylulose 5-phosphate => D-Ribulose 5-phosphate. D-Ribulose 5-phosphate <=> D-Xylulose 5-phosphate (R01529, EC 5.1.3.1). Catalysed by ribulose-phosphate 3-epimerase: swp_2072.
14. D-Ribulose 5-phosphate => D-Ribulose 1,5-bisphosphate. ATP + D-Ribulose 5-phosphate <=> ADP + D-Ribulose 1,5-bisphosphate (R01523, EC 2.7.1.19). Catalysed by phosphoribulokinase: swp_0758.

Further reactions:
- Oxaloacetate => Phosphoenolpyruvate. ATP + Oxaloacetate <=> ADP + Phosphoenolpyruvate + CO2 (R00341, EC 4.1.1.49). Catalysed by phosphoenolpyruvate carboxykinase (ATP): swp_0182.
- (S)-Malate <=> Pyruvate + CO2. (S)-Malate + NADP+ <=> Pyruvate + CO2 + NADPH + H+ (R00216, EC 1.1.1.40). Catalysed by malate dehydrogenase (oxaloacetate-decarboxylating)(NADP+): swp_0481.

This pathway is Carbon fixation in photosynthetic organisms - Shewanella piezotolerans.
KEGG pathway swp00710
Class: Metabolism > Energy metabolism

Modules complete in this genome:
- CAM (Crassulacean acid metabolism), dark (M00168)
